Protoporphyrin-IX biosynthesis in Regulus satrapa

Class: Porphyrin-containing compound metabolism. Proteins placed by automatic annotation (unreviewed entries).

Sub-pathway: coproporphyrinogen-III from 5-aminolevulinate
Step 1 of 4: porphobilinogen synthase (EC 4.2.1.24). Genes: Alad (REGSAT_R01859, A0A7K4XBE9)
  2 5-aminolevulinate = porphobilinogen + 2 H2O + H(+) [RHEA:24064]
Step 3 of 4: uroporphyrinogen-III synthase (EC 4.2.1.75). Genes: Uros (REGSAT_R12111, A0A7K4XSW3)
  hydroxymethylbilane = uroporphyrinogen III + H2O [RHEA:18965]
Step 4 of 4: uroporphyrinogen decarboxylase (EC 4.1.1.37). Genes: Urod (REGSAT_R05926, A0A7K4X6M0)
  uroporphyrinogen III + 4 H(+) = coproporphyrinogen III + 4 CO2 [RHEA:19865]
  uroporphyrinogen I + 4 H(+) = coproporphyrinogen I + 4 CO2 [RHEA:31239]

Sub-pathway: protoporphyrinogen-IX from coproporphyrinogen-III (O2 route)
Step 1 of 1: coproporphyrinogen oxidase (EC 1.3.3.3). Genes: Cpox (REGSAT_R03811, A0A7K4XQ10)
  coproporphyrinogen III + O2 + 2 H(+) = protoporphyrinogen IX + 2 CO2 + 2 H2O [RHEA:18257]

Not placed at a step:
Other members. Genes: Hmbs (REGSAT_R12261, A0A7K4XQW3)
